Pathway: Porphyrin metabolism - Harpegnathos saltator (Jerdon's jumping ant)
KEGG pathway hst00860
Organism: Harpegnathos saltator (Jerdon's jumping ant) (Eukaryotes > Animals > Insects > Hymenoptera)
The steps and any description are KEGG's general ones. This genome's genes are matched to them by orthology.
Class: Metabolism > Metabolism of cofactors and vitamins

## Heme biosynthesis, plants and bacteria, glutamate => heme (module M00121, partly present)
(1) L-Glutamate => L-Glutamyl-tRNA(Glu). tRNA(Glu) + L-Glutamate + ATP <=> L-Glutamyl-tRNA(Glu) + Diphosphate + AMP (R05578, EC 6.1.1.17). Catalysed by glutamyl-tRNA synthetase: GluRS-m (105192371); bifunctional glutamyl/prolyl-tRNA synthetase: GluProRS (105186669).
(2) L-Glutamyl-tRNA(Glu) => (S)-4-Amino-5-oxopentanoate. Reaction R04109. No gene is listed for this step.
(3) (S)-4-Amino-5-oxopentanoate => 5-Aminolevulinate. Reaction R02272. No gene is listed for this step.
(4) 5-Aminolevulinate => Porphobilinogen. Reaction R00036. No gene is listed for this step.
(5) Porphobilinogen => Hydroxymethylbilane. 4 Porphobilinogen + H2O <=> Hydroxymethylbilane + 4 Ammonia (R00084, EC 2.5.1.61). Catalysed by hydroxymethylbilane synthase: l(3)02640 (105189717).
(6) Hydroxymethylbilane => Uroporphyrinogen III. Hydroxymethylbilane <=> Uroporphyrinogen III + H2O (R03165, EC 4.2.1.75). Catalysed by uroporphyrinogen-III synthase: Uros1 (105189683).
(7) Uroporphyrinogen III => Coproporphyrinogen III. Uroporphyrinogen III <=> Coproporphyrinogen III + 4 CO2 (R03197, EC 4.1.1.37). Catalysed by uroporphyrinogen decarboxylase: Urod (105180465).
(8) Coproporphyrinogen III => Protoporphyrinogen IX. Coproporphyrinogen III + Oxygen <=> Protoporphyrinogen IX + 2 CO2 + 2 H2O (R03220, EC 1.3.3.3). Catalysed by coproporphyrinogen III oxidase: Coprox (105186017).
(9) Protoporphyrinogen IX => Protoporphyrin. Protoporphyrinogen IX + 3 Oxygen <=> Protoporphyrin + 3 Hydrogen peroxide (R03222, EC 1.3.3.4). Catalysed by protoporphyrinogen/coproporphyrinogen III oxidase: Ppox (105189896).
(10) Protoporphyrin => Heme. Protoporphyrin + Fe2+ <=> Heme + 2 H+ (R00310, EC 4.98.1.1). Catalysed by protoporphyrin/coproporphyrin ferrochelatase: FeCH (105185724).

## Heme biosynthesis, bacteria, glutamyl-tRNA => coproporphyrin III => heme (module M00926, partly present)
(1) L-Glutamyl-tRNA(Glu) => (S)-4-Amino-5-oxopentanoate. Reaction R04109. No gene is listed for this step.
(2) (S)-4-Amino-5-oxopentanoate => 5-Aminolevulinate. Reaction R02272. No gene is listed for this step.
(3) 5-Aminolevulinate => Porphobilinogen. Reaction R00036. No gene is listed for this step.
(4) Porphobilinogen => Hydroxymethylbilane. Reaction R00084 (l(3)02640), as in step 5 of module M00121.
(5) Hydroxymethylbilane => Uroporphyrinogen III. Reaction R03165 (Uros1), as in step 6 of module M00121.
(6) Uroporphyrinogen III => Coproporphyrinogen III. Reaction R03197 (Urod), as in step 7 of module M00121.
(7) Coproporphyrinogen III => Coproporphyrin III. Coproporphyrinogen III + 3 Oxygen <=> Coproporphyrin III + 3 Hydrogen peroxide (R04178, EC 1.3.3.15). Catalysed by protoporphyrinogen/coproporphyrinogen III oxidase: Ppox.
(8) Coproporphyrin III => Fe-coproporphyrin III. Fe-coproporphyrin III + 2 H+ <=> Coproporphyrin III + Fe2+ (R11329, EC 4.99.1.9). Catalysed by protoporphyrin/coproporphyrin ferrochelatase: FeCH.
(9) Fe-coproporphyrin III => Heme. Reaction R11522. No gene is listed for this step.

## Further reactions
- Cob(II)yrinate a,c diamide => Adenosyl cobyrinate a,c diamide. 2 ATP + 2 Cob(II)yrinate a,c diamide + [Reduced NADPH---hemoprotein reductase] <=> 2 Triphosphate + 2 Adenosyl cobyrinate a,c diamide + [Oxidized NADPH---hemoprotein reductase] (R12184, EC 2.5.1.17). Catalysed by cob(I)alamin adenosyltransferase: 105183706.
- Glycine => 5-Aminolevulinate. Succinyl-CoA + Glycine <=> 5-Aminolevulinate + CoA + CO2 (R00830, EC 2.3.1.37). Catalysed by 5-aminolevulinate synthase: Alas (105182816).
- Cob(I)yrinate a,c diamide => Adenosyl cobyrinate a,c diamide. Cob(I)yrinate a,c diamide + ATP <=> Adenosyl cobyrinate a,c diamide + Triphosphate (R05220, EC 2.5.1.17). Catalysed by cob(I)alamin adenosyltransferase: 105183706.
- Uroporphyrinogen I => Coproporphyrinogen I. Uroporphyrinogen I <=> Coproporphyrinogen I + 4 CO2 (R04972, EC 4.1.1.37). Catalysed by uroporphyrinogen decarboxylase: Urod.
- Heme <=> Biliverdin + Fe2+. Heme + 3 [Reduced NADPH---hemoprotein reductase] + 3 Oxygen <=> Biliverdin + CO + Fe2+ + 3 [Oxidized NADPH---hemoprotein reductase] + 3 H2O (R00311, EC 1.14.14.18). Catalysed by heme oxygenase 2: Ho (105185077).
- Fe2+ => Fe3+. Oxygen + 4 Fe2+ + 4 H+ <=> 4 Fe3+ + 2 H2O (R00078, EC 1.16.3.1). Catalysed by ferritin heavy chain: Fer1HCH (105188419), 105187670; ferritin, mitochondrial: 105189770; frataxin: fh (109503755).
- Biliverdin => Bilirubin. Bilirubin + NAD+ <=> Biliverdin + NADH + H+ (R02391, EC 1.3.1.24). Catalysed by biliverdin reductase / flavin reductase: 105187135.
- Bilirubin => Bilirubin beta-diglucuronide. 2 UDP-glucuronate + Bilirubin <=> 2 UDP + Bilirubin beta-diglucuronide (R02389, EC 2.4.1.17). Catalysed by glucuronosyltransferase: 105180584, 105184687, 105182587, 105186001, 105192557, 105185608, 105185996, 105187575, 105189428, 105189623, 112590505, 105186051, 105180583, 112590506, 105186006, 105188457, 105185712, 105186527, 105188250, 105183947.
- Bilirubin beta-diglucuronide => D-Urobilinogen. Bilirubin beta-diglucuronide + 2 H2O + 3 Reduced acceptor <=> D-Urobilinogen + 2 D-Glucuronate + 3 Acceptor (R04979, EC 3.2.1.31). Catalysed by beta-glucuronidase: 105182676.
- Biliverdin => Bilirubin. Bilirubin + NADP+ <=> Biliverdin + NADPH + H+ (R02393, EC 1.3.1.24). Catalysed by biliverdin reductase / flavin reductase: 105187135.
- Heme => Cytochrome c. Cytochrome c <=> Apocytochrome c + Heme (R02480, EC 4.4.1.17). Catalysed by cytochrome c heme-lyase: Cchl (105192514).
- Heme => Heme O. Heme + H2O + trans,trans-Farnesyl diphosphate <=> Heme O + Diphosphate (R07411, EC 2.5.1.141). Catalysed by heme o synthase: Cox10 (105183063).
- Heme O => Heme A. Heme O + H2O + 2 Acceptor <=> Heme A + 2 Reduced acceptor (R07412, EC 1.17.99.9). Catalysed by heme a synthase: 105185807.
- Cob(I)alamin => Cobamide coenzyme. ATP + Cob(I)alamin <=> Triphosphate + Cobamide coenzyme (R01492, EC 2.5.1.17). Catalysed by cob(I)alamin adenosyltransferase: 105183706.
- Cobinamide => Adenosyl cobinamide. ATP + Cobinamide <=> Triphosphate + Adenosyl cobinamide (R07268, EC 2.5.1.17). Catalysed by cob(I)alamin adenosyltransferase: 105183706.
